Glycerophospholipid metabolism in Paeniclostridium sordellii R28058 (part 1 of 2)
Subsystem of AGORA2 Paeniclostridium sordellii R28058, a genome-scale metabolic model of Paeniclostridium sordellii R28058, version 2.01. It holds 148 reactions and 19 genes.
Reactions are grouped by the subsystem they have in other AGORA2 strains.

reaction | equation | compartment | EC | gene rule | PMID
AIHPDCOATA: 14-methyl-hexa-decanoyl-ACP[acyl-carrier-protein] transferase | 14-methyl-hexa-decanoyl-ACP + CoA <=> acyl carrier protein + fa12coa,Anteiso-C17:0 CoA Anteisoheptadecanoyl-CoA | cytoplasm | 2.3.1.180 | Paeniclostridium_sordellii_R28058__.RAST.CDS.2638 | -
2MBCOATA: 2-methylbutanoyl-CoA[acyl-carrier-protein] transferase | 2-methylbutanoyl-CoA(4-) + acyl carrier protein <=> 2-methylbutanoyl-ACP,2-methylbutyryl-ACP + CoA | cytoplasm | 2.3.1.180 | Paeniclostridium_sordellii_R28058__.RAST.CDS.2638 | -
AIPDCOATA: 12-methyl-tetra-decanoyl-ACP[acyl-carrier-protein] transferase | 12-methyl-tetra-decanoyl-ACP + CoA <=> acyl carrier protein + fa4coa,Anteiso-C15:0 CoA Anteisopentadecanoyl-CoA | cytoplasm | 2.3.1.180 | Paeniclostridium_sordellii_R28058__.RAST.CDS.2638 | -
IBCOATA: 2-methylpropionyl-CoA[acyl-carrier-protein] transferase | acyl carrier protein + isobutyryl-CoA(4-) <=> 2-methylpropionyl-ACP,isobutyryl-ACP + CoA | cytoplasm | 2.3.1.180 | Paeniclostridium_sordellii_R28058__.RAST.CDS.2638 | -
IHDCOATA: 14-methyl-pentadecanoyl-ACP[acyl-carrier-protein] transferase | 14-methyl-pentadecanoyl-ACP + CoA <=> acyl carrier protein + fa6coa,Iso-C16:0 CoA Isohexadecanoyl-CoA | cytoplasm | 2.3.1.180 | Paeniclostridium_sordellii_R28058__.RAST.CDS.2638 | -
IHPDCOATA: 15-methyl-hexa-decanoyl-ACP[acyl-carrier-protein] transferase | 15-methyl-hexa-decanoyl-ACP + CoA <=> acyl carrier protein + fa11coa, Iso-C17:0 CoA Isoheptadecanoyl-CoA | cytoplasm | 2.3.1.180 | Paeniclostridium_sordellii_R28058__.RAST.CDS.2638 | -
IPDCOATA: 13-methyl-tetra-decanoyl-ACP[acyl-carrier-protein] transferase | 13-methyl-tetra-decanoyl-ACP + CoA <=> acyl carrier protein + fa3coa,Iso-C15:0 CoA Isopentadecanoyl-CoA | cytoplasm | 2.3.1.180 | Paeniclostridium_sordellii_R28058__.RAST.CDS.2638 | -
ITDCOATA: 12-methyl-tridecanoyl-ACP[acyl-carrier-protein] transferase | 12-methyl-tridecanoyl-ACP + CoA <=> acyl carrier protein + fa1coa,Iso-C14:0 CoA Isotetradecanoyl-CoA | cytoplasm | 2.3.1.180 | Paeniclostridium_sordellii_R28058__.RAST.CDS.2638 | -
IVCOATA: 3-methylbutanoyl-CoA[acyl-carrier-protein] transferase | acyl carrier protein + Isovaleryl-CoA <=> 3-methylbutanoyl-ACP,isovaleryl-ACP + CoA | cytoplasm | 2.3.1.180 | Paeniclostridium_sordellii_R28058__.RAST.CDS.2638 | -
PMTCOATA: hexadecanoyl-ACP[acyl-carrier-protein] transferase | CoA + Palmitoyl-ACP (n-C16:0ACP) <=> acyl carrier protein + Palmitoyl-CoA (n-C16:0CoA) | cytoplasm | 2.3.1.180 | Paeniclostridium_sordellii_R28058__.RAST.CDS.2638 | -
STCOATA: stearyl-ACP[acyl-carrier-protein] transferase | CoA + Octadecanoyl-ACP (n-C18:0ACP) <=> acyl carrier protein + Stearoyl-CoA (n-C18:0CoA) | cytoplasm | 2.3.1.180 | Paeniclostridium_sordellii_R28058__.RAST.CDS.2638 | -
TDCOATA: tetradecanoyl-ACP[acyl-carrier-protein] transferase | CoA + Myristoyl-ACP (n-C14:0ACP) <=> acyl carrier protein + Tetradecanoyl-CoA (n-C14:0CoA) | cytoplasm | 2.3.1.180 | Paeniclostridium_sordellii_R28058__.RAST.CDS.2638 | -
ACOAAGPAT140: myristoyl-1-acylglycerol-3-phosphate O-acyltransferase | 1-tetradecanoyl-sn-glycerol 3-phosphate + Tetradecanoyl-CoA (n-C14:0CoA) => CoA + 1,2-ditetradecanoyl-sn-glycerol 3-phosphate | cytoplasm | 2.3.1.51 | Paeniclostridium_sordellii_R28058__.RAST.CDS.1442 or Paeniclostridium_sordellii_R28058__.RAST.CDS.1476 | -
DASYN140: CDP-diacylglycerol synthetase (n-C14:0) | CTP + H+ + 1,2-ditetradecanoyl-sn-glycerol 3-phosphate => CDP-1,2-ditetradecanoylglycerol + Diphosphate | cytoplasm | 2.7.7.41 | Paeniclostridium_sordellii_R28058__.RAST.CDS.2192 | -
PGSA140: Phosphatidylglycerol synthase (n-C14:0) | CDP-1,2-ditetradecanoylglycerol + Glycerol 3-phosphate => CMP + H+ + Phosphatidylglycerophosphate (ditetradecanoyl, n-C14:0) | cytoplasm | 2.7.8.5 | Paeniclostridium_sordellii_R28058__.RAST.CDS.2205 or Paeniclostridium_sordellii_R28058__.RAST.CDS.405 | -
ACOAAGPAT180: stearoyl-1-acylglycerol-3-phosphate O-acyltransferase | 1-octadecanoyl-sn-glycerol 3-phosphate + Stearoyl-CoA (n-C18:0CoA) => CoA + 1,2-dioctadecanoyl-sn-glycerol 3-phosphate | cytoplasm | 2.3.1.51 | Paeniclostridium_sordellii_R28058__.RAST.CDS.1442 or Paeniclostridium_sordellii_R28058__.RAST.CDS.1476 | -
DASYN180: CDP-diacylglycerol synthetase (n-C18:0) | CTP + H+ + 1,2-dioctadecanoyl-sn-glycerol 3-phosphate => CDP-1,2-dioctadecanoylglycerol + Diphosphate | cytoplasm | 2.7.7.41 | Paeniclostridium_sordellii_R28058__.RAST.CDS.2192 | -
PGSA180: Phosphatidylglycerol synthase (n-C18:0) | CDP-1,2-dioctadecanoylglycerol + Glycerol 3-phosphate => CMP + H+ + Phosphatidylglycerophosphate (dioctadecanoyl, n-C18:0) | cytoplasm | 2.7.8.5 | Paeniclostridium_sordellii_R28058__.RAST.CDS.405 or Paeniclostridium_sordellii_R28058__.RAST.CDS.2205 | -
PGPP180: phosphatidylglycerol phosphate phosphatase (n-C18:0) | H2O + Phosphatidylglycerophosphate (dioctadecanoyl, n-C18:0) => Phosphatidylglycerol (dioctadecanoyl, n-C18:0) + phosphate | cytoplasm | 3.1.3.27 | - | -
CLPNS180: stearoyl-cardiolipin synthase | 2 Phosphatidylglycerol (dioctadecanoyl, n-C18:0) <=> cardiolipin (tetraoctadecanoyl, n-C18:0) + Glycerol | cytoplasm | 2.7.8.- | Paeniclostridium_sordellii_R28058__.RAST.CDS.3220 or Paeniclostridium_sordellii_R28058__.RAST.CDS.2983 | -
CLPNS140: myristoyl-cardiolipin synthase | 2 Phosphatidylglycerol (ditetradecanoyl, n-C14:0) <=> cardiolipin (tetratetradecanoyl, n-C14:0) + Glycerol | cytoplasm | 2.7.8.- | Paeniclostridium_sordellii_R28058__.RAST.CDS.2983 or Paeniclostridium_sordellii_R28058__.RAST.CDS.3220 | -
CLPNS160: palmitoyl-cardiolipin synthase | 2 Phosphatidylglycerol (dihexadecanoyl, n-C16:0) <=> cardiolipin (tetrahexadecanoyl, n-C16:0) + Glycerol | cytoplasm | 2.7.8.- | Paeniclostridium_sordellii_R28058__.RAST.CDS.3220 or Paeniclostridium_sordellii_R28058__.RAST.CDS.2983 | -
CLPNSAI15: anteisopentadecanoyl-cardiolipin synthase | 2 Phosphatidylglycerol (12-methyl-tetradecanoyl, anteiso-C15) <=> cardiolipin (12-methyl-tetradecanoyl, anteiso-C15) + Glycerol | cytoplasm | 2.7.8.- | Paeniclostridium_sordellii_R28058__.RAST.CDS.2983 or Paeniclostridium_sordellii_R28058__.RAST.CDS.3220 | -
CLPNSAI17: anteisoheptadecanoyl-cardiolipin synthase | 2 Phosphatidylglycerol (14-methyl-hexadecanoyl, anteiso-C17) <=> cardiolipin (14-methyl-hexadecanoyl, anteiso-C17) + Glycerol | cytoplasm | 2.7.8.- | Paeniclostridium_sordellii_R28058__.RAST.CDS.3220 or Paeniclostridium_sordellii_R28058__.RAST.CDS.2983 | -
CLPNSI14: isotetradecanoyl-cardiolipin synthase | 2 Phosphatidylglycerol (12-methyltridecanoyl, iso-C14) <=> cardiolipin (12-methyl-tridecanoyl, iso-C14) + Glycerol | cytoplasm | 2.7.8.- | Paeniclostridium_sordellii_R28058__.RAST.CDS.3220 or Paeniclostridium_sordellii_R28058__.RAST.CDS.2983 | -
CLPNSI15: isopentadecanoyl-cardiolipin synthase | 2 Phosphatidylglycerol (13-methyltetradecanoyl, iso-C15) <=> cardiolipin (13-methyl-tetradecanoyl, iso-C15) + Glycerol | cytoplasm | 2.7.8.- | Paeniclostridium_sordellii_R28058__.RAST.CDS.3220 or Paeniclostridium_sordellii_R28058__.RAST.CDS.2983 | -
CLPNSI16: isohexadecanoyl-cardiolipin synthase | 2 Phosphatidylglycerol (14-methylpentadecanoyl, iso-C16) <=> cardiolipin (14-methyl-pentadecanoyl, iso-C16) + Glycerol | cytoplasm | 2.7.8.- | Paeniclostridium_sordellii_R28058__.RAST.CDS.3220 or Paeniclostridium_sordellii_R28058__.RAST.CDS.2983 | -
CLPNSI17: isoheptadecanoyl-cardiolipin synthase | 2 Phosphatidylglycerol (15-methyl-hexadecanoyl, iso-C17) <=> cardiolipin (15-methyl-hexadecanoyl, iso-C17) + Glycerol | cytoplasm | 2.7.8.- | Paeniclostridium_sordellii_R28058__.RAST.CDS.3220 or Paeniclostridium_sordellii_R28058__.RAST.CDS.2983 | -
GLYCDx: Glycerol dehydrogenase | Glycerol + NAD+ => glycerone + H+ + NADH | cytoplasm | 1.1.1.6 | Paeniclostridium_sordellii_R28058__.RAST.CDS.2815 | -
DHAK: dihydroxyacetone kinase | ATP + glycerone => ADP + Dihydroxyacetone phosphate + H+ | cytoplasm | 2.7.1.29 | Paeniclostridium_sordellii_R28058__.RAST.CDS.2814 | -
G3PD1: Glycerol-3-Phosphate Dehydrogenase (NAD) | Glycerol 3-phosphate + NAD+ <=> Dihydroxyacetone phosphate + H+ + NADH | cytoplasm | 1.1.1.94 | Paeniclostridium_sordellii_R28058__.RAST.CDS.2693 | -
GLYK: Glycerol Kinase | ATP + Glycerol => ADP + Glycerol 3-phosphate + H+ | cytoplasm | 2.7.1.30 | Paeniclostridium_sordellii_R28058__.RAST.CDS.2227 or Paeniclostridium_sordellii_R28058__.RAST.CDS.629 | -
G3PAT120: glycerol-3-phosphate acyltransferase (C12:0) | Dodecanoyl-ACP (n-C12:0ACP) + Glycerol 3-phosphate => 1-acyl-sn-glycerol 3-phosphate(2-) + acyl carrier protein | cytoplasm | 2.3.1.15 | Paeniclostridium_sordellii_R28058__.RAST.CDS.2641 and Paeniclostridium_sordellii_R28058__.RAST.CDS.2694 | -
AGPAT120: 1-tetradecanoyl-sn-glycerol 3-phosphate O-acyltransferase (n-C12:0) | 1-acyl-sn-glycerol 3-phosphate(2-) + Dodecanoyl-ACP (n-C12:0ACP) => acyl carrier protein + 1,2-didodecanoyl-sn-glycerol 3-phosphate | cytoplasm | 2.3.1.51 | Paeniclostridium_sordellii_R28058__.RAST.CDS.1442 or Paeniclostridium_sordellii_R28058__.RAST.CDS.1476 | -
DASYN120: CDP-diacylglycerol synthetase (n-C12:0) | CTP + H+ + 1,2-didodecanoyl-sn-glycerol 3-phosphate => CDP-1,2-didodecanoylglycerol + Diphosphate | cytoplasm | 2.7.7.41 | Paeniclostridium_sordellii_R28058__.RAST.CDS.2192 | -
PGSA120: Phosphatidylglycerol synthase (n-C12:0) | CDP-1,2-didodecanoylglycerol + Glycerol 3-phosphate => CMP + H+ + Phosphatidylglycerophosphate (didodecanoyl, n-C12:0) | cytoplasm | 2.7.8.5 | Paeniclostridium_sordellii_R28058__.RAST.CDS.405 or Paeniclostridium_sordellii_R28058__.RAST.CDS.2205 | -
LPLIPAL1A120: Lysophospholipase L1 (2-acylglycerophosphotidate, n-C12:0) | 1-acyl-sn-glycerol 3-phosphate(2-) + H2O => laurate + Glycerol 3-phosphate + H+ | cytoplasm | 3.1.1.5 | Paeniclostridium_sordellii_R28058__.RAST.CDS.1739 | -
G3PAT140: glycerol-3-phosphate acyltransferase (C14:0) | Glycerol 3-phosphate + Myristoyl-ACP (n-C14:0ACP) => 1-tetradecanoyl-sn-glycerol 3-phosphate + acyl carrier protein | cytoplasm | 2.3.1.15 | Paeniclostridium_sordellii_R28058__.RAST.CDS.2694 and Paeniclostridium_sordellii_R28058__.RAST.CDS.2641 | -
AGPAT140: 1-tetradecanoyl-sn-glycerol 3-phosphate O-acyltransferase (n-C14:0) | 1-tetradecanoyl-sn-glycerol 3-phosphate + Myristoyl-ACP (n-C14:0ACP) => acyl carrier protein + 1,2-ditetradecanoyl-sn-glycerol 3-phosphate | cytoplasm | 2.3.1.51 | Paeniclostridium_sordellii_R28058__.RAST.CDS.1476 or Paeniclostridium_sordellii_R28058__.RAST.CDS.1442 | -
LPLIPAL1A140: Lysophospholipase L1 (2-acylglycerophosphotidate, n-C14:0) | 1-tetradecanoyl-sn-glycerol 3-phosphate + H2O => Glycerol 3-phosphate + H+ + tetradecanoate (n-C14:0) | cytoplasm | 3.1.1.5 | Paeniclostridium_sordellii_R28058__.RAST.CDS.1739 | -
G3PAT141: glycerol-3-phosphate acyltransferase (C14:1) | Glycerol 3-phosphate + cis-tetradec-7-enoyl-[acyl-carrier protein] (n-C14:1) => 1-tetradec-7-enoyl-sn-glycerol 3-phosphate + acyl carrier protein | cytoplasm | 2.3.1.15 | Paeniclostridium_sordellii_R28058__.RAST.CDS.2694 and Paeniclostridium_sordellii_R28058__.RAST.CDS.2641 | -
AGPAT141: 1-tetradec-7-enoyl-sn-glycerol 3-phosphate O-acyltransferase (n-C14:1) | 1-tetradec-7-enoyl-sn-glycerol 3-phosphate + cis-tetradec-7-enoyl-[acyl-carrier protein] (n-C14:1) => acyl carrier protein + 1,2-ditetradec-7-enoyl-sn-glycerol 3-phosphate | cytoplasm | 2.3.1.51 | Paeniclostridium_sordellii_R28058__.RAST.CDS.1442 or Paeniclostridium_sordellii_R28058__.RAST.CDS.1476 | -
DASYN141: CDP-diacylglycerol synthetase (n-C14:1) | CTP + H+ + 1,2-ditetradec-7-enoyl-sn-glycerol 3-phosphate => CDP-1,2-ditetradec-7-enoylglycerol + Diphosphate | cytoplasm | 2.7.7.41 | Paeniclostridium_sordellii_R28058__.RAST.CDS.2192 | -
PGSA141: Phosphatidylglycerol synthase (n-C14:1) | CDP-1,2-ditetradec-7-enoylglycerol + Glycerol 3-phosphate => CMP + H+ + Phosphatidylglycerophosphate (ditetradec-7-enoyl, n-C14:1) | cytoplasm | 2.7.8.5 | Paeniclostridium_sordellii_R28058__.RAST.CDS.2205 or Paeniclostridium_sordellii_R28058__.RAST.CDS.405 | -
LPLIPAL1A141: Lysophospholipase L1 (2-acylglycerophosphotidate, n-C14:1) | 1-tetradec-7-enoyl-sn-glycerol 3-phosphate + H2O => Glycerol 3-phosphate + H+ + tetradecenoate (n-C14:1) | cytoplasm | 3.1.1.5 | Paeniclostridium_sordellii_R28058__.RAST.CDS.1739 | -
G3PAT160: glycerol-3-phosphate acyltransferase (C16:0) | Glycerol 3-phosphate + Palmitoyl-ACP (n-C16:0ACP) => 1-hexadecanoyl-sn-glycerol 3-phosphate + acyl carrier protein | cytoplasm | 2.3.1.15 | Paeniclostridium_sordellii_R28058__.RAST.CDS.2694 and Paeniclostridium_sordellii_R28058__.RAST.CDS.2641 | -
ACOAAGPAT160: palmitoyl-1-acylglycerol-3-phosphate O-acyltransferase | 1-hexadecanoyl-sn-glycerol 3-phosphate + Palmitoyl-CoA (n-C16:0CoA) => CoA + 1,2-dihexadecanoyl-sn-glycerol 3-phosphate | cytoplasm | 2.3.1.51 | Paeniclostridium_sordellii_R28058__.RAST.CDS.1442 or Paeniclostridium_sordellii_R28058__.RAST.CDS.1476 | -
DASYN160: CDP-diacylglycerol synthetase (n-C16:0) | CTP + H+ + 1,2-dihexadecanoyl-sn-glycerol 3-phosphate => CDP-1,2-dihexadecanoylglycerol + Diphosphate | cytoplasm | 2.7.7.41 | Paeniclostridium_sordellii_R28058__.RAST.CDS.2192 | -
PGSA160: Phosphatidylglycerol synthase (n-C16:0) | CDP-1,2-dihexadecanoylglycerol + Glycerol 3-phosphate => CMP + H+ + Phosphatidylglycerophosphate (dihexadecanoyl, n-C16:0) | cytoplasm | 2.7.8.5 | Paeniclostridium_sordellii_R28058__.RAST.CDS.405 or Paeniclostridium_sordellii_R28058__.RAST.CDS.2205 | -
AGPAT160: 1-hexadecanoyl-sn-glycerol 3-phosphate O-acyltransferase (n-C16:0) | 1-hexadecanoyl-sn-glycerol 3-phosphate + Palmitoyl-ACP (n-C16:0ACP) => acyl carrier protein + 1,2-dihexadecanoyl-sn-glycerol 3-phosphate | cytoplasm | 2.3.1.51 | Paeniclostridium_sordellii_R28058__.RAST.CDS.1476 or Paeniclostridium_sordellii_R28058__.RAST.CDS.1442 | -
LPLIPAL1A160: Lysophospholipase L1 (2-acylglycerophosphotidate, n-C16:0) | 1-hexadecanoyl-sn-glycerol 3-phosphate + H2O => Glycerol 3-phosphate + H+ + Hexadecanoate (n-C16:0) | cytoplasm | 3.1.1.5 | Paeniclostridium_sordellii_R28058__.RAST.CDS.1739 | -
G3PAT161: glycerol-3-phosphate acyltransferase (C16:1) | Glycerol 3-phosphate + cis-hexadec-9-enoyl-[acyl-carrier protein] (n-C16:1) => 1-hexadec-9-enoyl-sn-glycerol 3-phosphate + acyl carrier protein | cytoplasm | 2.3.1.15 | Paeniclostridium_sordellii_R28058__.RAST.CDS.2694 and Paeniclostridium_sordellii_R28058__.RAST.CDS.2641 | -
AGPAT161: 1-hexadec-7-enoyl-sn-glycerol 3-phosphate O-acyltransferase (n-C16:1) | 1-hexadec-9-enoyl-sn-glycerol 3-phosphate + cis-hexadec-9-enoyl-[acyl-carrier protein] (n-C16:1) => acyl carrier protein + 1,2-dihexadec-9-enoyl-sn-glycerol 3-phosphate | cytoplasm | 2.3.1.51 | Paeniclostridium_sordellii_R28058__.RAST.CDS.1476 or Paeniclostridium_sordellii_R28058__.RAST.CDS.1442 | -
DASYN161: CDP-diacylglycerol synthetase (n-C16:1) | CTP + H+ + 1,2-dihexadec-9-enoyl-sn-glycerol 3-phosphate => CDP-1,2-dihexadec-9-enoylglycerol + Diphosphate | cytoplasm | 2.7.7.41 | Paeniclostridium_sordellii_R28058__.RAST.CDS.2192 | -
PGSA161: Phosphatidylglycerol synthase (n-C16:1) | CDP-1,2-dihexadec-9-enoylglycerol + Glycerol 3-phosphate => CMP + H+ + Phosphatidylglycerophosphate (dihexadec-9-enoyl, n-C16:1) | cytoplasm | 2.7.8.5 | Paeniclostridium_sordellii_R28058__.RAST.CDS.2205 or Paeniclostridium_sordellii_R28058__.RAST.CDS.405 | -
LPLIPAL1A161: Lysophospholipase L1 (2-acylglycerophosphotidate, n-C16:1) | 1-hexadec-9-enoyl-sn-glycerol 3-phosphate + H2O => Glycerol 3-phosphate + H+ + Hexadecenoate (n-C16:1) | cytoplasm | 3.1.1.5 | Paeniclostridium_sordellii_R28058__.RAST.CDS.1739 | -
G3PAT180: glycerol-3-phosphate acyltransferase (C18:0) | Glycerol 3-phosphate + Octadecanoyl-ACP (n-C18:0ACP) => 1-octadecanoyl-sn-glycerol 3-phosphate + acyl carrier protein | cytoplasm | 2.3.1.15 | Paeniclostridium_sordellii_R28058__.RAST.CDS.2641 and Paeniclostridium_sordellii_R28058__.RAST.CDS.2694 | -
AGPAT180: 1-octadecanoyl-sn-glycerol 3-phosphate O-acyltransferase (n-C18:0) | 1-octadecanoyl-sn-glycerol 3-phosphate + Octadecanoyl-ACP (n-C18:0ACP) => acyl carrier protein + 1,2-dioctadecanoyl-sn-glycerol 3-phosphate | cytoplasm | 2.3.1.51 | Paeniclostridium_sordellii_R28058__.RAST.CDS.1442 or Paeniclostridium_sordellii_R28058__.RAST.CDS.1476 | -
LPLIPAL1A180: Lysophospholipase L1 (2-acylglycerophosphotidate, n-C18:0) | 1-octadecanoyl-sn-glycerol 3-phosphate + H2O => Glycerol 3-phosphate + H+ + octadecanoate (n-C18:0) | cytoplasm | 3.1.1.5 | Paeniclostridium_sordellii_R28058__.RAST.CDS.1739 | -
G3PAT181: glycerol-3-phosphate acyltransferase (C18:1) | Glycerol 3-phosphate + cis-octadec-11-enoyl-[acyl-carrier protein] (n-C18:1) => 1-octadec-11-enoyl-sn-glycerol 3-phosphate + acyl carrier protein | cytoplasm | 2.3.1.15 | Paeniclostridium_sordellii_R28058__.RAST.CDS.2694 and Paeniclostridium_sordellii_R28058__.RAST.CDS.2641 | -
AGPAT181: 1-octadec-7-enoyl-sn-glycerol 3-phosphate O-acyltransferase (n-C18:1) | 1-octadec-11-enoyl-sn-glycerol 3-phosphate + cis-octadec-11-enoyl-[acyl-carrier protein] (n-C18:1) => acyl carrier protein + 1,2-dioctadec-11-enoyl-sn-glycerol 3-phosphate | cytoplasm | 2.3.1.51 | Paeniclostridium_sordellii_R28058__.RAST.CDS.1476 or Paeniclostridium_sordellii_R28058__.RAST.CDS.1442 | -
DASYN181: CDP-diacylglycerol synthetase (n-C18:1) | CTP + H+ + 1,2-dioctadec-11-enoyl-sn-glycerol 3-phosphate => CDP-1,2-dioctadec-11-enoylglycerol + Diphosphate | cytoplasm | 2.7.7.41 | Paeniclostridium_sordellii_R28058__.RAST.CDS.2192 | -
PGSA181: Phosphatidylglycerol synthase (n-C18:1) | CDP-1,2-dioctadec-11-enoylglycerol + Glycerol 3-phosphate => CMP + H+ + Phosphatidylglycerophosphate (dioctadec-11-enoyl, n-C18:1) | cytoplasm | 2.7.8.5 | Paeniclostridium_sordellii_R28058__.RAST.CDS.405 or Paeniclostridium_sordellii_R28058__.RAST.CDS.2205 | -
LPLIPAL1A181: Lysophospholipase L1 (2-acylglycerophosphotidate, n-C18:1) | 1-octadec-11-enoyl-sn-glycerol 3-phosphate + H2O => Glycerol 3-phosphate + H+ + octadecenoate (n-C18:1) | cytoplasm | 3.1.1.5 | Paeniclostridium_sordellii_R28058__.RAST.CDS.1739 | -
G3PATAI15: anteisopentadecanoyl-glycerol-3-phosphate O-acyltransferase | fa4coa,Anteiso-C15:0 CoA Anteisopentadecanoyl-CoA + Glycerol 3-phosphate + H+ => 1-anteisopentadecanoyl-sn-glycerol 3-phosphate (12-methyl-tetradecanoyl, anteiso-C15) + CoA | cytoplasm | 2.3.1.15 | Paeniclostridium_sordellii_R28058__.RAST.CDS.2694 and Paeniclostridium_sordellii_R28058__.RAST.CDS.2641 | -
ACOAAGPATAI15: anteisopentadecanoyl-1-acylglycerol-3-phosphate O-acyltransferase | 1-anteisopentadecanoyl-sn-glycerol 3-phosphate (12-methyl-tetradecanoyl, anteiso-C15) + fa4coa,Anteiso-C15:0 CoA Anteisopentadecanoyl-CoA => CoA + H+ + 1,2-dianteisopentadecanoyl-sn-glycerol 3-phosphate (12-methyl-tetradecanoyl, anteiso-C15) | cytoplasm | 2.3.1.51 | Paeniclostridium_sordellii_R28058__.RAST.CDS.1476 or Paeniclostridium_sordellii_R28058__.RAST.CDS.1442 | -
DASYNAI15: anteisopentadecanoyl-phosphatidate cytidylyltransferase | CTP + H+ + 1,2-dianteisopentadecanoyl-sn-glycerol 3-phosphate (12-methyl-tetradecanoyl, anteiso-C15) => CDP-1,2-dianteisopentadecanoylglycerol (12-methyl-tetradecanoyl, anteiso-C15) + Diphosphate | cytoplasm | 2.7.7.41 | Paeniclostridium_sordellii_R28058__.RAST.CDS.2192 | -
PGSAAI15: anteisopentadecanoyl-CDPdiacylglycerolsn-glycerol-3-phosphate 3-phosphatidyltransferase | CDP-1,2-dianteisopentadecanoylglycerol (12-methyl-tetradecanoyl, anteiso-C15) + Glycerol 3-phosphate => CMP + H+ + Phosphatidylglycerophosphate (12-methyl-tetradecanoyl, anteiso-C15) | cytoplasm | 2.7.8.5 | Paeniclostridium_sordellii_R28058__.RAST.CDS.405 or Paeniclostridium_sordellii_R28058__.RAST.CDS.2205 | -
G3PATAI17: anteisoheptadecanoyl-glycerol-3-phosphate O-acyltransferase | fa12coa,Anteiso-C17:0 CoA Anteisoheptadecanoyl-CoA + Glycerol 3-phosphate => 1-anteisoheptadecanoyl-sn-glycerol 3-phosphate (14-methyl-hexadecanoyl, anteiso-C17) + CoA | cytoplasm | 2.3.1.15 | Paeniclostridium_sordellii_R28058__.RAST.CDS.2641 and Paeniclostridium_sordellii_R28058__.RAST.CDS.2694 | -
ACOAAGPATAI17: anteisoheptadecanoyl-1-acylglycerol-3-phosphate O-acyltransferase | 1-anteisoheptadecanoyl-sn-glycerol 3-phosphate (14-methyl-hexadecanoyl, anteiso-C17) + fa12coa,Anteiso-C17:0 CoA Anteisoheptadecanoyl-CoA => CoA + 1,2-dianteisoheptadecanoyl-sn-glycerol 3-phosphate (14-methyl-hexadecanoyl, anteiso-C17) | cytoplasm | 2.3.1.51 | Paeniclostridium_sordellii_R28058__.RAST.CDS.1442 or Paeniclostridium_sordellii_R28058__.RAST.CDS.1476 | -
DASYNAI17: anteisoheptadecanoyl-phosphatidate cytidylyltransferase | CTP + H+ + 1,2-dianteisoheptadecanoyl-sn-glycerol 3-phosphate (14-methyl-hexadecanoyl, anteiso-C17) => CDP-1,2-dianteisoheptadecanoylglycerol (14-methyl-hexadecanoyl, anteiso-C17) + Diphosphate | cytoplasm | 2.7.7.41 | Paeniclostridium_sordellii_R28058__.RAST.CDS.2192 | -
PGSAAI17: anteisoheptadecanoyl-CDPdiacylglycerolsn-glycerol-3-phosphate 3-phosphatidyltransferase | CDP-1,2-dianteisoheptadecanoylglycerol (14-methyl-hexadecanoyl, anteiso-C17) + Glycerol 3-phosphate => CMP + H+ + Phosphatidylglycerophosphate (14-methyl-hexadecanoyl, anteiso-C17) | cytoplasm | 2.7.8.5 | Paeniclostridium_sordellii_R28058__.RAST.CDS.2205 or Paeniclostridium_sordellii_R28058__.RAST.CDS.405 | -
PGPPAI17: anteisoheptadecanoyl-Phosphatidylglycerophosphate phosphohydrolase | H2O + Phosphatidylglycerophosphate (14-methyl-hexadecanoyl, anteiso-C17) => Phosphatidylglycerol (14-methyl-hexadecanoyl, anteiso-C17) + phosphate | cytoplasm | 3.1.3.27 | - | -